Pathway: Cyanoamino acid metabolism - Enterobacter adelaidei
KEGG pathway eax00460
Organism: Enterobacter adelaidei (Prokaryotes > Bacteria > Enterobacteria > Enterobacter)
Derived from the reference map by orthology, which does not show that the pathway is active here.
Only part of this genome's gene assignments is listed here.
Class: Metabolism > Metabolism of other amino acids

[Reactions]
  L-Aspartate => L-Asparagine. ATP + L-Aspartate + Ammonia <=> AMP + Diphosphate + L-Asparagine (R00483, EC 6.3.1.1). Catalysed by aspartate--ammonia ligase: asnA (AAHF05_22295).
  L-Asparagine => L-Aspartate. L-Asparagine + H2O <=> L-Aspartate + Ammonia (R00485, EC 3.5.1.1). Catalysed by L-asparaginase: ansB (AAHF05_04385), ansA (AAHF05_08970); L-asparaginase / beta-aspartyl-peptidase: iaaA (AAHF05_06735).
  3-Cyano-L-alanine => gamma-Glutamyl-beta-cyanoalanine. 3-Cyano-L-alanine + L-Glutamate <=> gamma-Glutamyl-beta-cyanoalanine + H2O (R03970, EC 2.3.2.2). Catalysed by gamma-glutamyltranspeptidase / glutathione hydrolase: ggt (AAHF05_01460), AAHF05_04250.
  3-Aminopropiononitrile => gamma-Glutamyl-beta-aminopropiononitrile. 3-Aminopropiononitrile + L-Glutamate <=> gamma-Glutamyl-beta-aminopropiononitrile + H2O (R03971, EC 2.3.2.2). Catalysed by gamma-glutamyltranspeptidase / glutathione hydrolase: ggt, AAHF05_04250.
  Dhurrin => (S)-4-Hydroxymandelonitrile. Dhurrin + H2O <=> (S)-4-Hydroxymandelonitrile + beta-D-Glucose (R10035, EC 3.2.1.21). Catalysed by beta-glucosidase: bglX (AAHF05_14825).
  Glycine <=> L-Serine. 5,10-Methylenetetrahydrofolate + Glycine + H2O <=> Tetrahydrofolate + L-Serine (R00945, EC 2.1.2.1). Catalysed by glycine hydroxymethyltransferase: glyA (AAHF05_16810).
  Prunasin => Mandelonitrile. Prunasin + H2O <=> Mandelonitrile + D-Glucose (R02558, EC 3.2.1.21). Catalysed by beta-glucosidase: bglX.
  Amygdalin => Prunasin. Prunasin + D-Glucose <=> Amygdalin + H2O (R02985, EC 3.2.1.21). Catalysed by beta-glucosidase: bglX.
  Lotaustralin => (2R)-2-Hydroxy-2-methylbutanenitrile. Lotaustralin + H2O <=> (2R)-2-Hydroxy-2-methylbutanenitrile + beta-D-Glucose (R10039, EC 3.2.1.21). Catalysed by beta-glucosidase: bglX.
  Linamarin => Acetone cyanohydrin. Linamarin + H2O <=> Acetone cyanohydrin + beta-D-Glucose (R10040, EC 3.2.1.21). Catalysed by beta-glucosidase: bglX.
